Organism: Durio zibethinus
Source: MapMan bin assignment (PLAZA 5.0)

5-aminolevulinic acid formation (12):
Duzib093G1467, Duzib068G0759, Duzib084G0440, Duzib132G0508, Duzib248G1564, Duzib041G0513, Duzib160G0466, Duzib093G0106, Duzib192G0032, Duzib235G0527, Duzib205G0778, Duzib052G0849

Uroporphyrinogen III formation (6):
Duzib041G0414, Duzib093G1567, Duzib116G0222, Duzib116G0657, Duzib132G0865, Duzib248G1235

Siroheme (3):
Duzib114G0804, Duzib138G0896, Duzib187G0244

Protoporphyrin IX formation (7):
Duzib138G1207, Duzib106G1765, Duzib133G1070, Duzib138G0552, Duzib213G0559, Duzib068G0092, Duzib128G1912

Heme and modification (6):
Duzib150G0402 Duzib150G0890 Duzib150G1254 Duzib168G0619 Duzib187G1484 Duzib187G1929

MapMan bin: Coenzyme metabolism > tetrapyrrol biosynthesis
Identifier: 7.12
Parent bin: Coenzyme metabolism
Child terms with annotated genes: Coenzyme metabolism > tetrapyrrol biosynthesis > 5-aminolevulinic acid formation (12); Coenzyme metabolism > tetrapyrrol biosynthesis > uroporphyrinogen III formation (6); Coenzyme metabolism > tetrapyrrol biosynthesis > siroheme biosynthesis (3); Coenzyme metabolism > tetrapyrrol biosynthesis > protoporphyrin IX formation (7); Coenzyme metabolism > tetrapyrrol biosynthesis > heme biosynthesis and modification (6)
